Tetrahydrofolate biosynthesis in Thermosediminibacter litoriperuensis

Class: Cofactor biosynthesis. Proteins placed by automatic annotation (unreviewed entries).

Sub-pathway: 2-amino-4-hydroxy-6-hydroxymethyl-7,8-dihydropteridine diphosphate from 7,8-dihydroneopterin triphosphate
Step 4 of 4: 2-amino-4-hydroxy-6-hydroxymethyldihydropteridine diphosphokinase (EC 2.7.6.3). Genes: LZ11_01213 (A0A5S5ATR4)
  6-hydroxymethyl-7,8-dihydropterin + ATP = (7,8-dihydropterin-6-yl)methyl diphosphate + AMP + H(+) [RHEA:11412]

Sub-pathway: 7,8-dihydrofolate from 2-amino-4-hydroxy-6-hydroxymethyl-7,8-dihydropteridine diphosphate and 4-aminobenzoate
Step 1 of 2: dihydropteroate synthase (EC 2.5.1.15). Genes: LZ11_01212 (A0A5S5ASR4)
  (7,8-dihydropterin-6-yl)methyl diphosphate + 4-aminobenzoate = 7,8-dihydropteroate + diphosphate [RHEA:19949]
